L-serine biosynthesis in Drymodes brunneopygia

Class: Amino-acid biosynthesis. Proteins placed by automatic annotation (unreviewed entries).

Sub-pathway: L-serine from 3-phospho-D-glycerate
Step 1 of 3: phosphoglycerate dehydrogenase (EC 1.1.1.95). Genes: Phgdh (DRYBRU_R01842, A0A7L3KC21)
  (2R)-3-phosphoglycerate + NAD(+) = 3-phosphooxypyruvate + NADH + H(+) [RHEA:12641]
Step 2 of 3: phosphoserine transaminase (EC 2.6.1.52). Genes: Psat1 (DRYBRU_R04014, A0A7L3KMN2)
  O-phospho-L-serine + 2-oxoglutarate = 3-phosphooxypyruvate + L-glutamate [RHEA:14329]
Step 3 of 3: phosphoserine phosphatase (EC 3.1.3.3). Genes: Psph (DRYBRU_R03649, A0A7L3KHS1)
  O-phospho-D-serine + H2O = D-serine + phosphate [RHEA:24873]
  O-phospho-L-serine + H2O = L-serine + phosphate [RHEA:21208]
